Fatty Acid Degradation in Trueperella bernardiae LCDC 89 0504
Subsystem of EMBL GEMs Trueperella bernardiae LCDC 89 0504, a genome-scale metabolic model of Trueperella bernardiae LCDC 89 0504. It holds 3 reactions and 3 genes.
The model file names no subsystems; reactions are grouped by the subsystem or pathway that their identifiers have in BiGG, VMH, KEGG or MetaCyc, so a group may be only a fragment of its pathway.

- Crotonoyl-CoA + H+ + NADH -> Butanoyl-CoA + NAD+ in the cytosol. Acyl-CoA dehydrogenase (butanoyl-CoA) (EC 1.3.99.2), encoded by WP_062613899.1.
- H+ + Trans-Hex-2-enoyl-CoA + NADH -> Hexanoyl-CoA (n-C6:0CoA) + NAD+ in the cytosol. Acyl-CoA dehydrogenase (hexanoyl-CoA) (EC 1.3.1.44), encoded by WP_062613899.1.
- ATP + CoA + Tetradecanoate (n-C14:0) -> AMP + Diphosphate + Tetradecanoyl-CoA (n-C14:0CoA) in the cytosol. Fatty acid  CoA ligase  tetradecanoate, encoded by WP_062612151.1 or QPC17_RS01430.